# RNA processing > RNA homeostasis > mRNA deadenylation-dependent decay > mRNA helicase (DHH1/DDX6)

Organism: Zea mays
Source: MapMan bin assignment (MapMan store resource 537)

Genes assigned to this bin (4):
LOC100194030, LOC100272835, LOC100282580, Zm00001d032526

Identifier: 16.4.3.6
Parent bin: RNA processing > RNA homeostasis > mRNA deadenylation-dependent decay
